# External stimuli response > carbon dioxide > sensing and signalling

Organism: Musa acuminata
Source: MapMan bin assignment (PLAZA 5.0)

External stimuli response > carbon dioxide > sensing and signalling > signal transducer kinase (HT1) (2):
Ma00_g03250, Ma01_g00370

External stimuli response > carbon dioxide > sensing and signalling > signal transducer kinase (OST1) (2):
Ma02_g15230 Ma04_g34740

External stimuli response > carbon dioxide > sensing and signalling > signal transducer kinase (CBC) (1):
Ma04_g30940

Identifier: 26.2.1
Parent bin: External stimuli response > carbon dioxide
Child terms with annotated genes: External stimuli response > carbon dioxide > sensing and signalling > signal transducer kinase (HT1) (2); External stimuli response > carbon dioxide > sensing and signalling > signal transducer kinase (OST1) (2); External stimuli response > carbon dioxide > sensing and signalling > signal transducer kinase (CBC) (1)
